Arginine and proline metabolism in Dorea sp. CAG:105 (metagenomic species pangenome msp_0604)
Subsystem of Gut microbiome atlas model msp_0604, a genome-scale metabolic model of Dorea sp. CAG:105 (metagenomic species pangenome msp_0604). It holds 24 reactions.
The model file names no subsystems; reactions are grouped by the subsystem or pathway that their identifiers have in BiGG, VMH, KEGG or MetaCyc, so a group may be only a fragment of its pathway.

- H2O + L-Arginine => NH3 + Citrulline in the cytosol. L-Arginine iminohydrolase (EC 3.5.3.6), no gene assigned.
- H2O + N-Acetylornithine => Acetate + Ornithine in the cytosol. N2-Acetyl-L-ornithine amidohydrolase (EC 3.5.1.14, 3.5.1.16), no gene assigned.
- Ornithine + H+ => CO2 + Putrescine in the cytosol. L-Ornithine carboxy-lyase (EC 4.1.1.17), no gene assigned.
- Acetyl-CoA + Putrescine => CoA + H+ + N-Acetylputrescine in the cytosol. Acetyl-CoA:alkane-alpha,omega-diamine N-acetyltransferase (EC 2.3.1.57), no gene assigned.
- Ornithine => NH3 + H+ + L-Proline in the cytosol. L-Ornithine ammonia-lyase(cyclizing) (EC 4.3.1.12), no gene assigned.
- NAD + L-Proline <=> NADH + H+ + 1-Pyrroline-5-carboxylate in the cytosol. L-Proline:NAD+ 5-oxidoreductase (EC 1.5.1.2), no gene assigned.
- NADP + L-Proline <=> NADPH + H+ + 1-Pyrroline-5-carboxylate in the cytosol. L-Proline:NADP+ 5-oxidoreductase (EC 1.5.1.2), no gene assigned.
- L-Proline <=> D-Proline in the cytosol. L-Proline racemase (EC 5.1.1.4), no gene assigned.
- H+ + D-Proline + Dihydrolipoate => 5-Aminopentanoate + Lipoate in the cytosol. 5-Aminopentanoate:lipoate oxidoreductase (cyclizing) (EC 1.4.1.12, 1.21.4.1), no gene assigned.
- Ornithine + Carbamoylphosphate => Phosphate + 2 H+ + Citrulline in the cytosol. Carbamoyl-phosphate:L-ornithine carbamoyltransferase (EC 2.1.3.3), no gene assigned.
- L-Glutamate + N-Acetylornithine <=> Ornithine + N-Acetyl-L-glutamate in the cytosol. N2-Acetyl-L-ornithine:L-glutamate N-acetyltransferase (EC 2.3.1.35), no gene assigned.
- ATP + H+ + N-Acetyl-L-glutamate <=> ADP + n-acetylglutamyl-phosphate in the cytosol. ATP:N-acetyl-L-glutamate 5-phosphotransferase (EC 2.7.2.8), no gene assigned.
- NADP + Phosphate + 2-Acetamido-5-oxopentanoate <=> NADPH + n-acetylglutamyl-phosphate in the cytosol. N-Acetyl-L-glutamate-5-semialdehyde:NADP+ 5-oxidoreductase (EC 1.2.1.38), no gene assigned.
- H2O + Creatinine => Creatine in the cytosol. Creatinine amidohydrolase (EC 3.5.2.10), no gene assigned.
- H2O + NADP + 4-Aminobutanal => NADPH + 2 H+ + GABA in the cytosol. 4-Aminobutyraldehyde:NAD+ oxidoreductase (EC 1.2.1.3), no gene assigned.
- 2-Oxoglutarate + N-Acetylornithine <=> L-Glutamate + 2-Acetamido-5-oxopentanoate in the cytosol. N2-Acetyl-L-ornithine:2-oxoglutarate aminotransferase (EC 2.6.1.11), no gene assigned.
- Acetyl-CoA + L-Glutamate => CoA + H+ + N-Acetyl-L-glutamate in the cytosol. Acetyl-CoA:L-glutamate N-acetyltransferase (EC 2.3.1.1), no gene assigned.
- H2O + NAD + 4-Aminobutanal => NADH + 2 H+ + GABA in the cytosol. 4-aminobutanal:NAD+ 1-oxidoreductase (EC 1.2.1.19, 1.2.1.3), no gene assigned.
- H2O + 4-Guanidinobutanamide => NH3 + 4-Guanidinobutanoate in the cytosol. 4-Guanidinobutanamide amidohydrolase (EC 3.5.1.4), no gene assigned.
- NAD + trans-4-Hydroxy-L-proline <=> NADH + H+ + 3-Hydroxy-L-1-pyrroline-5-carboxylate in the cytosol. trans-4-Hydroxy-L-proline:NAD+ 5-oxidoreductase (EC 1.5.1.2, 1.5.1.12), no gene assigned.
- NADP + trans-4-Hydroxy-L-proline <=> NADPH + H+ + 3-Hydroxy-L-1-pyrroline-5-carboxylate in the cytosol. trans-4-Hydroxy-L-proline:NADP+ 5-oxidoreductase (EC 1.5.1.2, 1.5.1.12), no gene assigned.
- trans-L-3-Hydroxyproline => H2O + 1-Pyrroline-2-carboxylate in the cytosol. trans-L-3-Hydroxyproline hydro-lyase (EC 4.2.1.77), no gene assigned.
- H2O + NAD + N4-Acetylaminobutanal => NADH + 2 H+ + 4-Acetamidobutanoate in the cytosol. N4-Acetylaminobutanal:NAD+ oxidoreductase (EC 1.2.1.3), no gene assigned.
- D-Aspartate + 4-Hydroxy-2-oxoglutarate <=> Oxaloacetate + 4-Hydroxy-L-glutamate in the cytosol. D-Aspartate:2-oxoglutarate aminotransferase (EC 2.6.1.21), no gene assigned.